Citrate cycle (TCA cycle) in Psychrobacter cryohalolentis (strain K5)
Subsystem of Path2Models BMID000000141879, a genome-scale metabolic model of Psychrobacter cryohalolentis (strain K5). It holds 26 reactions and 33 genes.
The model assigns no subsystems; reactions are grouped by the KEGG pathway of their KEGG reaction, so a group may be only a fragment of its pathway. Arrows are two-way because the pipeline did not curate directions.

1. oxalosuccinate carboxy-lyase (2-oxoglutarate-forming) (MNXR5404_i), EC 1.1.1.41, 1.1.1.42, 4.1.1.-
   H(+) + oxalatosuccinate(3-) ⇌ CO(2) + 2-oxoglutarate  (intracellular)
   Genes: icd or PCRYO_RS01640 or MetaCyc_GHE9_325_MONOMER
   KEGG R00268

2. R00621 (MNXR59171_i), EC 1.2.4.2
   2 H(+) + 2-oxoglutarate + Thiamine diphosphate ⇌ CO(2) + 3-Carboxy-1-hydroxypropyl-ThPP  (intracellular)
   Genes: PCRYO_RS00570 or odhB or lpdA or PCRYO_RS04020
   KEGG R00621

3. R03316 (MNXR59473_i), EC 1.2.4.2
   [Dihydrolipoyllysine-residue succinyltransferase] S-succinyldihydrolipoyllysine + Thiamine diphosphate ⇌ 3-Carboxy-1-hydroxypropyl-ThPP + Enzyme N6-(lipoyl)lysine  (intracellular)
   Genes: PCRYO_RS00570 or odhB or lpdA or PCRYO_RS04020
   KEGG R03316

4. R03270 (MNXR59470_i), EC 1.2.4.1
   H(+) + [Dihydrolipoyllysine-residue acetyltransferase] S-acetyldihydrolipoyllysine + Thiamine diphosphate ⇌ 2-Hydroxyethyl-ThPP + Enzyme N6-(lipoyl)lysine  (intracellular)
   Genes: aceE or lpdA or PCRYO_RS04020 or PCRYO_RS05415
   KEGG R03270

5. pyruvate:thiamin diphosphate acetaldehydetransferase (decarboxylating) (MNXR59103_i), EC 1.2.4.1, 2.2.1.6, 4.1.1.1
   H(+) + H(+) + pyruvate + Thiamine diphosphate ⇌ CO(2) + 2-Hydroxyethyl-ThPP  (intracellular)
   Genes: aceE or PCRYO_RS02705 or ilvN or PCRYO_RS07890 or lpdA or PCRYO_RS04020 or PCRYO_RS05415 or MetaCyc_GHE9_1080_MONOMER
   KEGG R00014

6. pyruvate:ferredoxin 2-oxidoreductase (CoA-acetylating) (MNXR56605_i), EC 1.2.7.-, 1.2.7.1
   H(+) + CO(2) + reduced ferredoxin + acetyl-CoA(4-) ⇌ CoA + oxidized ferredoxin + pyruvate  (intracellular)
   Genes: lpdA or PCRYO_RS04020 or aceE or PCRYO_RS05415
   KEGG R01196

7. 2-oxoglutarate:ferredoxin oxidoreductase (decarboxylating) (MNXR3972_i), EC 1.2.7.3
   2 H(+) + CO(2) + 2 reduced ferredoxin + succinyl-CoA(5-) ⇌ CoA + 2 oxidized ferredoxin + 2-oxoglutarate  (intracellular)
   Genes: PCRYO_RS00570 or odhB or lpdA or PCRYO_RS04020
   KEGG R01197

8. Isocitrate:NAD+ oxidoreductase (decarboxylating) (MNXR31728_i), EC 1.1.1.286, 1.1.1.41
   NAD(+) + isocitrate(3-) ⇌ NADH(2-) + CO(2) + 2-oxoglutarate  (intracellular)
   Genes: icd or PCRYO_RS01640
   KEGG R00709

9. ATP:oxaloacetate carboxy-lyase (transphosphorylating;phosphoenolpyruvate-forming) (MNXR4383_i), EC 4.1.1.49
   CO(2) + ADP + phosphoenolpyruvate ⇌ ATP + oxaloacetate  (intracellular)
   Genes: ppc
   KEGG R00341

10. acetyl-CoA:oxaloacetate C-acetyltransferase (thioester-hydrolysing) (MNXR1298_i), EC 2.3.3.1, 2.3.3.3, 4.1.3.7
   H2O + acetyl-CoA(4-) + oxaloacetate ⇌ H(+) + CoA + citrate  (intracellular)
   Genes: gltA or PCRYO_RS04475 or MetaCyc_GHE9_109_MONOMER
   KEGG R00351

11. citrate hydro-lyase (cis-aconitate-forming) (MNXR443_i), EC 4.2.1.3, 4.2.1.4
   H2O + cis-aconitate(3-) ⇌ citrate  (intracellular)
   Genes: acnB or acnD or acnA or MetaCyc_GHE9_773_MONOMER or MetaCyc_GHE9_1340_MONOMER or MetaCyc_GHE9_2436_MONOMER
   KEGG R01325

12. acetyl-CoA:oxaloacetate C-acetyltransferase [(pro-S)-carboxymethyl-forming, ADP-phosphorylating] (MNXR389_i), EC 2.3.3.8, 4.1.3.6
   CoA + citrate + ATP ⇌ acetyl-CoA(4-) + oxaloacetate + ADP + phosphate  (intracellular)
   Genes: gltA or PCRYO_RS04475
   KEGG R00352

13. acetyl-CoA:enzyme N6-(dihydrolipoyl)lysine S-acetyltransferase (MNXR15075_i), EC 2.3.1.12
   dihydrolipoylprotein + acetyl-CoA(4-) ⇌ CoA + [Dihydrolipoyllysine-residue acetyltransferase] S-acetyldihydrolipoyllysine  (intracellular)
   Genes: PCRYO_RS05415 or lpdA or PCRYO_RS04020 or aceE
   KEGG R02569

14. (S)-malate:NAD+ oxidoreductase (MNXR3464_i), EC 1.1.1.299, 1.1.1.37, 1.1.1.38
   H(+) + NADH(2-) + oxaloacetate ⇌ NAD(+) + (S)-malate  (intracellular)
   Genes: PCRYO_RS10450 or MetaCyc_GHE9_2086_MONOMER
   KEGG R00342

15. (S)-malate hydro-lyase (fumarate-forming) (MNXR2338_i), EC 4.2.1.2
   H2O + fumarate(2-) ⇌ (S)-malate  (intracellular)
   Genes: fumC or MetaCyc_GHE9_1936_MONOMER
   KEGG R01082

16. enzyme N6-(dihydrolipoyl)lysine:NAD+ oxidoreductase (MNXR60456_i), EC 1.8.1.4
   H(+) + NADH(2-) + Enzyme N6-(lipoyl)lysine ⇌ dihydrolipoylprotein + NAD(+)  (intracellular)
   Genes: lpdA or PCRYO_RS04020 or PCRYO_RS00570 or odhB or aceE or PCRYO_RS05415
   KEGG R07618

17. succinyl-CoA:enzyme N6-(dihydrolipoyl)lysine S-succinyltransferase (MNXR15076_i), EC 2.3.1.61
   dihydrolipoylprotein + succinyl-CoA(5-) ⇌ CoA + [Dihydrolipoyllysine-residue succinyltransferase] S-succinyldihydrolipoyllysine  (intracellular)
   Genes: odhB or PCRYO_RS00570 or lpdA or PCRYO_RS04020
   KEGG R02570

18. GTP:oxaloacetate carboxy-lyase (adding GTP;phosphoenolpyruvate-forming) (MNXR55831_i), EC 4.1.1.32
   H(+) + oxaloacetate + GTP ⇌ CO(2) + GDP(2-) + phosphoenolpyruvate  (intracellular)
   Genes: ppc
   KEGG R00431

19. ITP:oxaloacetate carboxy-lyase (adding ITP; phosphoenolpyruvate-forming) (MNXR57656_i), EC 4.1.1.32, 4.1.1.49
   H(+) + CO(2) + phosphoenolpyruvate + IDP ⇌ ITP(3-) + oxaloacetate  (intracellular)
   Genes: ppc
   KEGG R00726

20. Succinate:CoA ligase (IDP-forming) (MNXR59181_i), EC 6.2.1.4
   H(+) + phosphate + IDP + succinyl-CoA(5-) ⇌ CoA + succinate(2-) + ITP(3-)  (intracellular)
   Genes: sucC or sucD
   KEGG R00727

21. Succinate:CoA ligase (ADP-forming) (MNXR4958_i), EC 6.2.1.4, 6.2.1.5
   ADP + phosphate + succinyl-CoA(5-) ⇌ CoA + succinate(2-) + ATP  (intracellular)
   Genes: sucC or sucD
   KEGG R00405

22. Succinate:CoA ligase (GDP-forming) (MNXR55927_i), EC 6.2.1.4
   H(+) + CoA + succinate(2-) + GTP ⇌ GDP(2-) + phosphate + succinyl-CoA(5-)  (intracellular)
   Genes: sucC or sucD
   KEGG R00432

23. Succinate:ubiquinone oxidoreductase (MNXR35686_i), EC 1.3.5.1
   succinate(2-) + Ubiquinone ⇌ Ubiquinol + fumarate(2-)  (intracellular)
   Genes: sdhC or sdhD or sdhA or PCRYO_RS00565
   KEGG R02164

24. Pyruvate:carbon-dioxide ligase (ADP-forming) (MNXR4112_i), EC 6.4.1.1
   pyruvate + ATP + bicarbonate ⇌ H(+) + oxaloacetate + ADP + phosphate  (intracellular)
   KEGG R00344

25. Isocitrate:NADP+ oxidoreductase (MNXR35657_i), EC 1.1.1.42
   H(+) + oxalatosuccinate(3-) + NADPH ⇌ NADP(+) + isocitrate(3-)  (intracellular)
   Genes: icd or PCRYO_RS01640
   KEGG R01899

26. isocitrate hydro-lyase (cis-aconitate-forming) (MNXR30609_i), EC 4.2.1.3
   H2O + cis-aconitate(3-) ⇌ isocitrate(3-)  (intracellular)
   Genes: acnB or acnD or acnA
   KEGG R01900